Glycolysis in Tolypothrix tenuis PCC 7101

Class: Carbohydrate degradation. Proteins placed by automatic annotation (unreviewed entries).

Sub-pathway: D-glyceraldehyde 3-phosphate and glycerone phosphate from D-glucose
Step 2 of 4: glucose-6-phosphate isomerase (EC 5.3.1.9). Genes: pgi (NIES37_53210, A0A1Z4N6N2)
  alpha-D-glucose 6-phosphate = beta-D-fructose 6-phosphate [RHEA:11816]
Step 3 of 4: 6-phosphofructokinase (EC 2.7.1.11). Genes: pfkA (NIES37_21390, A0A1Z4MXQ1), pfkA (NIES37_23140, A0A1Z4MY05)
  beta-D-fructose 6-phosphate + ATP = beta-D-fructose 1,6-bisphosphate + ADP + H(+) [RHEA:16109]
Step 4 of 4: fructose-bisphosphate aldolase (EC 4.1.2.13). Genes: NIES37_44330 (A0A1Z4N435)
  beta-D-fructose 1,6-bisphosphate = D-glyceraldehyde 3-phosphate + dihydroxyacetone phosphate [RHEA:14729]

Sub-pathway: D-glyceraldehyde 3-phosphate from glycerone phosphate
Step 1 of 1: triose-phosphate isomerase (EC 5.3.1.1). Genes: tpiA (NIES37_07810, A0A1Z4MTS3)
  D-glyceraldehyde 3-phosphate = dihydroxyacetone phosphate [RHEA:18585]

Sub-pathway: pyruvate from D-glyceraldehyde 3-phosphate
Step 2 of 5: phosphoglycerate kinase (EC 2.7.2.3). Genes: pgk (NIES37_52070, A0A1Z4N662)
  (2R)-3-phosphoglycerate + ATP = (2R)-3-phospho-glyceroyl phosphate + ADP [RHEA:14801]
Step 3 of 5: phosphoglycerate mutase (2,3-diphosphoglycerate-dependent) (EC 5.4.2.11); phosphoglycerate mutase (2,3-diphosphoglycerate-independent) (EC 5.4.2.12). Genes: gpmI (NIES37_16660, A0A1Z4MW54)
  (2R)-2-phosphoglycerate = (2R)-3-phosphoglycerate [RHEA:15901]
Step 4 of 5: phosphopyruvate hydratase (EC 4.2.1.11). Genes: eno (NIES37_09100, A0A1Z4MU68)
  (2R)-2-phosphoglycerate = phosphoenolpyruvate + H2O [RHEA:10164]
Step 5 of 5: pyruvate kinase (EC 2.7.1.40). Genes: NIES37_03740 (A0A1Z4MSQ9), pykF4 (NIES37_22600, A0A1Z4MY28), NIES37_63550 (A0A1Z4N9D2)
  pyruvate + ATP = phosphoenolpyruvate + ADP + H(+) [RHEA:18157]
